# NLGN1
Organism: Sus scrofa

Ligands in cell-cell communication lists:
1. NRXN1: listed by ConnectomeDB2025; inferred from the human pair; PMID 9325340